UDP-N-acetyl-alpha-D-glucosamine biosynthesis in Nocardioides immobilis

Class: Nucleotide-sugar biosynthesis. Proteins placed by automatic annotation (unreviewed entries).

Sub-pathway: UDP-N-acetyl-alpha-D-glucosamine from N-acetyl-alpha-D-glucosamine 1-phosphate
Step 1 of 1: UDP-N-acetylglucosamine diphosphorylase (EC 2.7.7.23); glucosamine-1-phosphate N-acetyltransferase (EC 2.3.1.157). Genes: glmU (D0Z08_25200, A0A417XUQ7)
  N-acetyl-alpha-D-glucosamine 1-phosphate + UTP + H(+) = UDP-N-acetyl-alpha-D-glucosamine + diphosphate [RHEA:13509]
  alpha-D-glucosamine 1-phosphate + acetyl-CoA = N-acetyl-alpha-D-glucosamine 1-phosphate + CoA + H(+) [RHEA:13725]
